Organism: Carica papaya
Source: MapMan bin assignment (PLAZA 5.0)

Genes assigned to this bin (1):
- Cpa.g.sc701.2

MapMan bin: RNA processing > pre-mRNA splicing > spliceosome assembly and disassembly > RNA helicase activities > RNA helicase (Prp16)
Identifier: 16.2.7.1.6
Parent bin: RNA processing > pre-mRNA splicing > spliceosome assembly and disassembly > RNA helicase activities
